DNA damage response > base excision repair (BER) > uracil repair DNA glycosylase (UNG)
Beta vulgaris subsp. vulgaris, MapMan bin assignment (MapMan store resource 534)

Identifier: 14.5.9
Parent bin: DNA damage response > base excision repair (BER)

Genes assigned to this bin (3):
- bv3_058430_dusj
- bv_037220_ioys
- bv9_203530_ndnt
